One subsystem of 16bestgem Fragilariopsis cylindrus, a genome-scale metabolic model of Fragilariopsis cylindrus: 7 reactions and 7 genes.

1. 1-(5-Phospho-D-ribosyl)-ATP:pyrophosphate phosphoribosyl-transferase
   1-(5-phospho-β-D-ribosyl)-ATP + diphosphate <=> ATP + 5-phospho-α-D-ribose 1-diphosphate  (cytosol)
   Genes: FRACYDRAFT_226194

2. histidinol-phosphate aminotransferase
   L-histidinol phosphate + 2-oxoglutarate <=> 3-(imidazol-4-yl)-2-oxopropyl phosphate + L-glutamate  (cytosol)
   Genes: FRACYDRAFT_178139

3. Phosphoribosyl-ATP pyrophosphohydrolase
   1-(5-phospho-β-D-ribosyl)-ATP + H2O => 1-(5-phospho-β-D-ribosyl)-AMP + diphosphate + H+  (cytosol)
   Genes: FRACYDRAFT_177779

4. 1-(5-phospho-D-ribosyl)-AMP 1,6-hydrolase
   1-(5-phospho-β-D-ribosyl)-AMP + H2O => 1-(5-phospho-β-D-ribosyl)-5-[(5-phosphoribosylamino)methylideneamino]imidazole-4-carboxamide  (cytosol)
   Genes: FRACYDRAFT_177779

5. Phosphoribosylformimino-5-aminoimidazole carboxamide ribotide isomerase
   1-(5-phospho-β-D-ribosyl)-5-[(5-phosphoribosylamino)methylideneamino]imidazole-4-carboxamide => phosphoribulosylformimino-AICAR-phosphate  (cytosol)
   Genes: (FRACYDRAFT_185542) or (FRACYDRAFT_178139)

6. imidazole glycerol phosphate synthase HisHF
   phosphoribulosylformimino-AICAR-phosphate + L-glutamine => H+ + L-glutamate + D-erythro-1-(imidazol-4-yl)-glycerol 3-phosphate + 5-amino-1-(5-phospho-D-ribosyl)imidazole-4-carboxamide  (cytosol)
   Genes: (FRACYDRAFT_195266) or (FRACYDRAFT_185542)

7. D-erythro-1-(Imidazol-4-yl)glycerol 3-phosphate hydro-lyase
   D-erythro-1-(imidazol-4-yl)-glycerol 3-phosphate => 3-(imidazol-4-yl)-2-oxopropyl phosphate + H2O  (cytosol)
   Genes: (FRACYDRAFT_261744 and FRACYDRAFT_223475) or (FRACYDRAFT_223475)

Subsystem: L-histidine biosynthesis